Organism: Sphingomonas rubra. Proteins placed by automatic annotation (unreviewed entries).

Other members. Genes: lspA (SAMN04488241_11043, A0A1I5U243)

Pathway: lipoprotein biosynthesis (signal peptide cleavage) (protein modification) in Sphingomonas rubra.
